A KEGG organism pathway
Organism: Sulfurovum sp. NBC37-1 (Prokaryotes > Bacteria > Campylobacterota > Sulfurovum)
Genes are placed on KEGG's reference pathway by orthology. The organism may not use every step.

Reaction sequence 1:
1. UMP <=> UDP. ATP + UMP <=> ADP + UDP (R00158, EC 2.7.4.22). Catalysed by uridylate kinase: pyrH (SUN_1747).
2. UDP <=> UTP. ATP + UDP <=> ADP + UTP (R00156, EC 2.7.4.6). Catalysed by nucleoside-diphosphate kinase: ndk (SUN_2052).
3. UTP => CTP. ATP + UTP + Ammonia <=> ADP + Orthophosphate + CTP (R00571, EC 6.3.4.2). Catalysed by CTP synthase: pyrG (SUN_0003). Alternatively: ATP + UTP + L-Glutamine + H2O <=> ADP + Orthophosphate + CTP + L-Glutamate (R00573, EC 6.3.4.2). Catalysed by CTP synthase: pyrG.
4. CTP <=> CDP. ATP + CDP <=> ADP + CTP (R00570, EC 2.7.4.6). Catalysed by nucleoside-diphosphate kinase: ndk.

Reaction sequence 2:
1. ADP => dADP. dADP + Thioredoxin disulfide + H2O <=> Thioredoxin + ADP (R02017, EC 1.17.4.1). Catalysed by ribonucleoside-diphosphate reductase alpha chain: nrdA (SUN_2372); ribonucleoside-diphosphate reductase beta chain: SUN_0252, SUN_2398.
2. dADP => dATP. ATP + dADP <=> ADP + dATP (R01137, EC 2.7.4.6). Catalysed by nucleoside-diphosphate kinase: ndk.
3. New starting compound: GDP => dGDP. dGDP + Thioredoxin disulfide + H2O <=> GDP + Thioredoxin (R02019, EC 1.17.4.1). Catalysed by ribonucleoside-diphosphate reductase alpha chain: nrdA; ribonucleoside-diphosphate reductase beta chain: SUN_0252, SUN_2398.
4. dGDP => dGTP. ATP + dGDP <=> ADP + dGTP (R01857, EC 2.7.4.6). Catalysed by nucleoside-diphosphate kinase: ndk.
5. New starting compound: CDP => dCDP. dCDP + Thioredoxin disulfide + H2O <=> Thioredoxin + CDP (R02024, EC 1.17.4.1). Catalysed by ribonucleoside-diphosphate reductase alpha chain: nrdA; ribonucleoside-diphosphate reductase beta chain: SUN_0252, SUN_2398.
6. dCDP <=> dCTP. ATP + dCDP <=> ADP + dCTP (R02326, EC 2.7.4.6). Catalysed by nucleoside-diphosphate kinase: ndk.
7. New starting compound: UDP => dUDP. dUDP + Thioredoxin disulfide + H2O <=> Thioredoxin + UDP (R02018, EC 1.17.4.1). Catalysed by ribonucleoside-diphosphate reductase alpha chain: nrdA; ribonucleoside-diphosphate reductase beta chain: SUN_0252, SUN_2398.
8. dUDP <=> dUTP. ATP + dUDP <=> ADP + dUTP (R02331, EC 2.7.4.6). Catalysed by nucleoside-diphosphate kinase: ndk.

Reaction sequence 3:
1. L-Glutamine => Carbamoyl phosphate. 2 ATP + L-Glutamine + HCO3- + H2O <=> 2 ADP + Orthophosphate + L-Glutamate + Carbamoyl phosphate (R00575, EC 6.3.5.5). Catalysed by carbamoyl-phosphate synthase large subunit: carB (SUN_1107); carbamoyl-phosphate synthase small subunit: carA (SUN_0176).
2. Carbamoyl phosphate => N-Carbamoyl-L-aspartate. Carbamoyl phosphate + L-Aspartate <=> Orthophosphate + N-Carbamoyl-L-aspartate (R01397, EC 2.1.3.2). Catalysed by aspartate carbamoyltransferase catalytic subunit: pyrB (SUN_2068).
3. N-Carbamoyl-L-aspartate <=> (S)-Dihydroorotate. (S)-Dihydroorotate + H2O <=> N-Carbamoyl-L-aspartate (R01993, EC 3.5.2.3). Catalysed by dihydroorotase: pyrC (SUN_0390).
4. (S)-Dihydroorotate <=> Orotate. (S)-Dihydroorotate + Quinone <=> Orotate + Hydroquinone (R01868, EC 1.3.5.2). Catalysed by dihydroorotate dehydrogenase: pyrD (SUN_0811).
5. Orotate + 5-Phospho-alpha-D-ribose 1-diphosphate <=> Orotidine 5'-phosphate. Orotidine 5'-phosphate + Diphosphate <=> Orotate + 5-Phospho-alpha-D-ribose 1-diphosphate (R01870, EC 2.4.2.10). Catalysed by orotate phosphoribosyltransferase: SUN_0035.
6. Orotidine 5'-phosphate => UMP. Orotidine 5'-phosphate <=> UMP + CO2 (R00965, EC 4.1.1.23). Catalysed by orotidine-5'-phosphate decarboxylase: pyrF (SUN_0676).

Reaction sequence 4 (genes listed for only part of it):
1. UDP => dUDP. Reaction R02018 (nrdA, SUN_0252, SUN_2398), as in step 7 of reaction sequence 2.
2. dUDP <=> dUTP. Reaction R02331 (ndk), as in step 8 of reaction sequence 2.
3. dUTP => dUMP. Reaction R02100. No gene is listed for this step.
4. dUMP => dTMP. 5,10-Methylenetetrahydrofolate + dUMP + NADPH + H+ <=> Tetrahydrofolate + dTMP + NADP+ (R06613, EC 2.1.1.148). Catalysed by thymidylate synthase (FAD): SUN_2288.
5. dTMP => dTDP. ATP + dTMP <=> ADP + dTDP (R02094, EC 2.7.4.9). Catalysed by dTMP kinase: tmk (SUN_1354).
6. dTDP <=> dTTP. ATP + dTDP <=> ADP + dTTP (R02093, EC 2.7.4.6). Catalysed by nucleoside-diphosphate kinase: ndk.

Further reactions:
  Uracil => UMP. UMP + Diphosphate <=> Uracil + 5-Phospho-alpha-D-ribose 1-diphosphate (R00966, EC 2.4.2.9). Catalysed by uracil phosphoribosyltransferase: upp (SUN_1102).
  UMP => Uridine. UMP + H2O <=> Uridine + Orthophosphate (R00963, EC 3.1.3.5). Catalysed by 5'-nucleotidase: SUN_1006; 5'/3'-nucleotidase: surE (SUN_1306); 5'-nucleotidase / UDP-sugar diphosphatase: SUN_0890, SUN_2036.
  Uridine <=> Uracil. Uridine + Orthophosphate <=> Uracil + alpha-D-Ribose 1-phosphate (R01876, EC 2.4.2.2). Catalysed by purine/pyrimidine-nucleoside phosphorylase: SUN_2396.
  dUMP => dUDP. ATP + dUMP <=> ADP + dUDP (R02098, EC 2.7.4.9). Catalysed by dTMP kinase: tmk.
  dUMP => Deoxyuridine. dUMP + H2O <=> Deoxyuridine + Orthophosphate (R02102, EC 3.1.3.5). Catalysed by 5'-nucleotidase: SUN_1006; 5'/3'-nucleotidase: surE; 5'-nucleotidase / UDP-sugar diphosphatase: SUN_0890, SUN_2036.
  dTMP => Thymidine. dTMP + H2O <=> Thymidine + Orthophosphate (R01569, EC 3.1.3.5). Catalysed by 5'-nucleotidase: SUN_1006; 5'/3'-nucleotidase: surE; 5'-nucleotidase / UDP-sugar diphosphatase: SUN_0890, SUN_2036.
  Thymidine <=> Thymine + 2-Deoxy-D-ribose 1-phosphate. Thymidine + Orthophosphate <=> Thymine + 2-Deoxy-D-ribose 1-phosphate (R01570, EC 2.4.2.2). Catalysed by purine/pyrimidine-nucleoside phosphorylase: SUN_2396.
  dTTP => dTMP. dTTP + H2O <=> dTMP + Diphosphate (R11323, EC 3.6.1.-). Catalysed by nucleoside triphosphate pyrophosphatase: SUN_0348.
  UTP => UMP. UTP + H2O <=> UMP + Diphosphate (R00662, EC 3.6.1.-). Catalysed by nucleoside triphosphate pyrophosphatase: SUN_0348.
  UTP => dUTP. UTP + Formate <=> dUTP + CO2 + H2O (R11635, EC 1.1.98.6). Catalysed by ribonucleoside-triphosphate reductase (formate): nrdD (SUN_0254).
  CTP => CMP. CTP + H2O <=> CMP + Diphosphate (R00515, EC 3.6.1.-). Catalysed by nucleoside triphosphate pyrophosphatase: SUN_0348.
  Cytosine <=> Cytidine. Cytidine + Orthophosphate <=> Cytosine + alpha-D-Ribose 1-phosphate (R02296, EC 2.4.2.2). Catalysed by purine/pyrimidine-nucleoside phosphorylase: SUN_2396.
  CMP => Cytidine. CMP + H2O <=> Cytidine + Orthophosphate (R00511, EC 3.1.3.5). Catalysed by 5'-nucleotidase: SUN_1006; 5'/3'-nucleotidase: surE; 5'-nucleotidase / UDP-sugar diphosphatase: SUN_0890, SUN_2036.
  dCMP => Deoxycytidine. dCMP + H2O <=> Deoxycytidine + Orthophosphate (R01664, EC 3.1.3.5). Catalysed by 5'-nucleotidase: SUN_1006; 5'/3'-nucleotidase: surE; 5'-nucleotidase / UDP-sugar diphosphatase: SUN_0890, SUN_2036.
  2'-Deoxy-5-hydroxymethylcytidine-5'-diphosphate => 2'-Deoxy-5-hydroxymethylcytidine-5'-triphosphate. 2'-Deoxy-5-hydroxymethylcytidine-5'-diphosphate + ATP <=> 2'-Deoxy-5-hydroxymethylcytidine-5'-triphosphate + ADP (R00139, EC 2.7.4.6). Catalysed by nucleoside-diphosphate kinase: ndk.
  dCTP => dUTP. dCTP + H2O <=> dUTP + Ammonia (R02325, EC 3.5.4.13). Catalysed by dCTP deaminase: dcd (SUN_0090).
  CTP => dCTP. CTP + Formate <=> dCTP + CO2 + H2O (R11636, EC 1.1.98.6). Catalysed by ribonucleoside-triphosphate reductase (formate): nrdD.
  2',3'-Cyclic UMP => 3'-UMP. 2',3'-Cyclic UMP + H2O <=> 3'-UMP (R03538, EC 3.1.4.16). Catalysed by 2',3'-cyclic-nucleotide 2'-phosphodiesterase: SUN_2047.
  3'-UMP => Uridine. 3'-UMP + H2O <=> Uridine + Orthophosphate (R01877, EC 3.1.3.6). Catalysed by 5'/3'-nucleotidase: surE.
  2',3'-Cyclic CMP => 3'-CMP. 2',3'-Cyclic CMP + H2O <=> 3'-CMP (R03929, EC 3.1.4.16). Catalysed by 2',3'-cyclic-nucleotide 2'-phosphodiesterase: SUN_2047.
  3'-CMP => Cytidine. 3'-CMP + H2O <=> Cytidine + Orthophosphate (R02370, EC 3.1.3.6). Catalysed by 5'/3'-nucleotidase: surE.

Compounds on the reference map, across all species:
UDP; DNA; RNA; CMP; CTP; L-Glutamine; UTP; Urea; beta-Alanine; UMP; Uracil; CDP; 5-Phospho-alpha-D-ribose 1-diphosphate; Carbamoyl phosphate; Thymine; Thymidine; 3-Oxopropanoate; dCMP; Orotate; Uridine; (S)-Dihydroorotate; dTDP; dTMP; dUMP; Cytosine; Malonate; 5,6-Dihydrouracil; N-Carbamoyl-L-aspartate; dCTP; dTTP; dUTP; Cytidine; Deoxyuridine; 2-Deoxy-D-ribose 1-phosphate; dCDP; Barbiturate; Deoxycytidine; 3',5'-Cyclic CMP; 3-Hydroxypropanoate; Orotidine 5'-phosphate; Pseudouridine 5'-phosphate; (R)-3-Amino-2-methylpropanoate; dUDP; 3'-UMP; Carbamate; Pseudouridine; Methylmalonate; 2',3'-Cyclic CMP; 2',3'-Cyclic UMP; 5-Methylcytosine; 3-Ureidopropionate; 5-Hydroxymethyldeoxycytidylate; 5-Methylbarbiturate; 3'-CMP; P1,P4-Bis(5'-uridyl) tetraphosphate; 2'-Deoxy-5-hydroxymethylcytidine-5'-diphosphate; 2'-Deoxy-5-hydroxymethylcytidine-5'-triphosphate; 3-Oxo-3-ureidopropanoate; (Z)-3-Ureidoacrylate peracid; (Z)-3-Peroxyaminoacrylate; Aminoacrylate; Ureidoacrylate; 3-Oxo-3-ureidoisobutyrate; (R)-5,6-Dihydrothymine; (R)-3-Ureidoisobutyrate; 3',5'-Cyclic UMP

This pathway is Pyrimidine metabolism - Sulfurovum sp. NBC37-1.
KEGG pathway sun00240
Class: Metabolism > Nucleotide metabolism

Modules complete in this genome:
  Pyrimidine ribonucleotide biosynthesis, UMP => UDP/UTP,CDP/CTP (M00052)
  Deoxyribonucleotide biosynthesis, ADP/GDP/CDP/UDP => dATP/dGTP/dCTP/dUTP (M00053)

Related pathways:
  Pentose phosphate pathway; Arginine biosynthesis; Alanine, aspartate and glutamate metabolism; Valine, leucine and isoleucine degradation; beta-Alanine metabolism
